Bipolaris_sorokiniana_COBRApy_compatible (JorgeAEP/JorgeEspejel_MasterThesis): Sesquiterpenoid and triterpenoid biosynthesis
Organism: Bipolaris sorokiniana
39 reactions and 10 genes.

1. farnesyl-diphosphate:farnesyl-diphosphate farnesyltransferase (R00702), EC 2.5.1.21, 2.5.1.96, 2.5.1.103
   2 trans,trans-Farnesyl diphosphate <=> Diphosphate + Presqualene diphosphate  (system)
   Genes: COCSADRAFT_35564
   Note: Included by getKEGGModelForOrganism (using HMMs)

2. presqualene-diphosphate diphosphate-lyase (reducing, squalene-forming) (R02872), EC 1.3.1.96, 2.5.1.21
   NADPH + H+ + Presqualene diphosphate <=> NADP+ + Diphosphate + Squalene  (system)
   Genes: COCSADRAFT_35564
   Note: Included by getKEGGModelForOrganism (using HMMs)

3. squalene,NADPH-hemoprotein:oxygen oxidoreductase (2,3-epoxidizing) (R02874), EC 1.14.14.17
   Oxygen + Squalene + [Reduced NADPH---hemoprotein reductase] <=> H2O + (S)-2,3-Epoxysqualene + [Oxidized NADPH---hemoprotein reductase]  (system)
   Genes: COCSADRAFT_37658
   Note: Included by getKEGGModelForOrganism (using HMMs)

4. (3S)-2,3-epoxy-2,3-dihydrosqualene mutase (cyclizing, lupeol-forming) (R06466), EC 5.4.99.41
   (S)-2,3-Epoxysqualene <=> Lupeol  (system)
   Genes: COCSADRAFT_197124 or COCSADRAFT_179689
   Note: Included by getKEGGModelForOrganism (using HMMs)

5. (3S)-2,3-epoxy-2,3-dihydrosqualene mutase (cyclizing, beta-amyrin-forming) (R06469), EC 5.4.99.39
   (S)-2,3-Epoxysqualene <=> beta-Amyrin  (system)
   Genes: COCSADRAFT_197124 or COCSADRAFT_179689
   Note: Included by getKEGGModelForOrganism (using HMMs)

6. beta-amyrin,[reduced NADPH---hemoprotein reductase]:oxygen oxidoreductase (24-hydroxylating) (R09604), EC 1.14.14.134
   Oxygen + [Reduced NADPH---hemoprotein reductase] + beta-Amyrin <=> H2O + [Oxidized NADPH---hemoprotein reductase] + 24-Hydroxy-beta-amyrin  (system)
   Genes: COCSADRAFT_90707 or COCSADRAFT_144700 or COCSADRAFT_241315
   Note: Included by getKEGGModelForOrganism (using HMMs)

7. germacra-1(10),4,11(13)-trien-12-ol,[reduced NADPH---hemoprotein reductase]:oxygen oxidoreductase (R09548), EC 1.14.14.95
   2 Oxygen + 2 [Reduced NADPH---hemoprotein reductase] + Germacra-1(10),4,11(13)-trien-12-ol <=> 3 H2O + 2 [Oxidized NADPH---hemoprotein reductase] + Germacrene A acid  (system)
   Genes: COCSADRAFT_90707 or COCSADRAFT_241315
   Note: Included by getKEGGModelForOrganism (using HMMs)

8. (+)-germacrene-A,[reduced NADPH---hemoprotein reductase]:oxygen oxidoreductase (12-hydroxylating) (R09549), EC 1.14.14.95
   Oxygen + [Reduced NADPH---hemoprotein reductase] + (+)-Germacrene A <=> H2O + [Oxidized NADPH---hemoprotein reductase] + Germacra-1(10),4,11(13)-trien-12-ol  (system)
   Genes: COCSADRAFT_90707 or COCSADRAFT_241315
   Note: Included by getKEGGModelForOrganism (using HMMs)

9. germacra-1(10),4,11(13)-trien-12-oate,[reduced NADPH---hemoprotein reductase]:oxygen oxidoreductase (6alpha-hydroxylating) (R09575), EC 1.14.14.150
   Oxygen + [Reduced NADPH---hemoprotein reductase] + Germacrene A acid <=> 2 H2O + [Oxidized NADPH---hemoprotein reductase] + Costunolide  (system)
   Genes: COCSADRAFT_90707 or COCSADRAFT_144700 or COCSADRAFT_81362 or COCSADRAFT_241315
   Note: Included by getKEGGModelForOrganism (using HMMs)

10. (-)-vetispiradiene,[reduced NADPH---hemoprotein reductase]:oxygen 2alpha-oxidoreductase (R09576), EC 1.14.14.151
   Oxygen + [Reduced NADPH---hemoprotein reductase] + Vetispiradiene <=> H2O + [Oxidized NADPH---hemoprotein reductase] + Solavetivol  (system)
   Genes: COCSADRAFT_90707 or COCSADRAFT_144700 or COCSADRAFT_241315
   Note: Included by getKEGGModelForOrganism (using HMMs)

11. solavetivol,[reduced NADPH---hemoprotein reductase]:oxygen 2alpha-oxidoreductase (R09577), EC 1.14.14.151
   Oxygen + [Reduced NADPH---hemoprotein reductase] + Solavetivol <=> 2 H2O + [Oxidized NADPH---hemoprotein reductase] + Solavetivone  (system)
   Genes: COCSADRAFT_90707 or COCSADRAFT_144700 or COCSADRAFT_241315
   Note: Included by getKEGGModelForOrganism (using HMMs)

12. (3S)-2,3-epoxy-2,3-dihydrosqualene mutase (cyclizing, alpha-amyrin-forming) (R06471), EC 5.4.99.40
   (S)-2,3-Epoxysqualene => alpha-Amyrin  (system)
   Genes: COCSADRAFT_197124 or COCSADRAFT_179689
   Note: Included by getKEGGModelForOrganism (using HMMs)

13. (S)-2,3-epoxysqualene mutase (cyclizing, taraxerol-forming) (R09476), EC 5.4.99.35
   (S)-2,3-Epoxysqualene <=> Taraxerol  (system)
   Genes: COCSADRAFT_197124
   Note: Included by getKEGGModelForOrganism (using HMMs)

14. (S)-2,3-epoxysqualene mutase (cyclizing, cucurbitadienol-forming) (R09688), EC 5.4.99.33
   (S)-2,3-Epoxysqualene <=> Cucurbitadienol  (system)
   Genes: COCSADRAFT_197124
   Note: Included by getKEGGModelForOrganism (using HMMs)

15. (S)-2,3-epoxysqualene mutase [cyclizing, (17Z)-protosta-17(20),24-dien-3beta-ol-forming] (R09689), EC 5.4.99.32
   (S)-2,3-Epoxysqualene => Protostadienol  (system)
   Genes: COCSADRAFT_197124 or COCSADRAFT_179689
   Note: Included by getKEGGModelForOrganism (using HMMs)

16. (S)-squalene-2,3-epoxide hydro-lyase (arabidiol forming) (R09700), EC 4.2.1.124
   Arabidiol <=> H2O + (S)-2,3-Epoxysqualene  (system)
   Genes: COCSADRAFT_197124 or COCSADRAFT_179689
   Note: Included by getKEGGModelForOrganism (using HMMs)

17. (S)-squalene-2,3-epoxide hydro-lyase (dammarenediol-II forming) (R09701), EC 4.2.1.125
   Dammarenediol-II <=> H2O + (S)-2,3-Epoxysqualene  (system)
   Genes: COCSADRAFT_197124 or COCSADRAFT_179689
   Note: Included by getKEGGModelForOrganism (using HMMs)

18. (S)-2,3-epoxysqualene mutase (cyclizing, thalianol-forming) (R09709), EC 5.4.99.31
   (S)-2,3-Epoxysqualene <=> Thalianol  (system)
   Genes: COCSADRAFT_197124 or COCSADRAFT_179689
   Note: Included by getKEGGModelForOrganism (using HMMs)

19. (S)-2,3-epoxysqualene mutase (cyclizing, germanicol-forming) (R09710), EC 5.4.99.34
   (S)-2,3-Epoxysqualene => Germanicol  (system)
   Genes: COCSADRAFT_197124
   Note: Included by getKEGGModelForOrganism (using HMMs)

20. (S)-2,3-epoxysqualene mutase (cyclizing, isomultiflorenol-forming) (R09711), EC 5.4.99.36
   (S)-2,3-Epoxysqualene => Isomultiflorenol  (system)
   Genes: COCSADRAFT_197124 or COCSADRAFT_179689
   Note: Included by getKEGGModelForOrganism (using HMMs)

21. (3S)-2,3-epoxy-2,3-dihydrosqualene mutase (cyclizing, camelliol-C-forming) (R09713), EC 5.4.99.38
   (S)-2,3-Epoxysqualene => Camelliol C  (system)
   Genes: COCSADRAFT_197124 or COCSADRAFT_179689
   Note: Included by getKEGGModelForOrganism (using HMMs)

22. (3S)-2,3-epoxy-2,3-dihydrosqualene hydro-lyase (lupan-3beta,20-diol forming) (R09743), EC 4.2.1.128
   H2O + (S)-2,3-Epoxysqualene => Lupan-3beta,20-diol  (system)
   Genes: COCSADRAFT_197124 or COCSADRAFT_179689
   Note: Included by getKEGGModelForOrganism (using HMMs)

23. (3S)-2,3-epoxy-2,3-dihydrosqualene mutase (cyclizing, parkeol-forming) (R09907), EC 5.4.99.47
   (S)-2,3-Epoxysqualene => Parkeol  (system)
   Genes: COCSADRAFT_197124 or COCSADRAFT_179689
   Note: Included by getKEGGModelForOrganism (using HMMs)

24. (3S)-2,3-epoxy-2,3-dihydrosqualene mutase (cyclizing, achilleol-B-forming) (R09908), EC 5.4.99.48
   (S)-2,3-Epoxysqualene => Achilleol B  (system)
   Genes: COCSADRAFT_197124 or COCSADRAFT_179689
   Note: Included by getKEGGModelForOrganism (using HMMs)

25. (3S)-2,3-epoxy-2,3-dihydrosqualene mutase (cyclizing, alpha-seco-amyrin-forming) (R09912), EC 5.4.99.52
   (S)-2,3-Epoxysqualene => alpha-seco-Amyrin  (system)
   Genes: COCSADRAFT_197124 or COCSADRAFT_179689
   Note: Included by getKEGGModelForOrganism (using HMMs)

26. (3S)-2,3-epoxy-2,3-dihydrosqualene mutase (cyclizing, marneral-forming) (R09913), EC 5.4.99.53
   (S)-2,3-Epoxysqualene <=> Marneral  (system)
   Genes: COCSADRAFT_197124 or COCSADRAFT_179689
   Note: Included by getKEGGModelForOrganism (using HMMs)

27. (3S)-2,3-epoxy-2,3-dihydrosqualene mutase (cyclizing, beta-seco-amyrin-forming) (R09914), EC 5.4.99.54
   (S)-2,3-Epoxysqualene => beta-seco-Amyrin  (system)
   Genes: COCSADRAFT_197124 or COCSADRAFT_179689
   Note: Included by getKEGGModelForOrganism (using HMMs)

28. (3S)-2,3-epoxy-2,3-dihydrosqualene mutase (cyclizing, tirucalla-7,24-dien-3beta-ol-forming) (R09916), EC 5.4.99.56
   (S)-2,3-Epoxysqualene => Tirucalla-7,24-dien-3beta-ol  (system)
   Genes: COCSADRAFT_197124 or COCSADRAFT_179689
   Note: Included by getKEGGModelForOrganism (using HMMs)

29. (3S)-2,3-epoxy-2,3-dihydrosqualene mutase (cyclizing, baruol-forming) (R09917), EC 5.4.99.57
   (S)-2,3-Epoxysqualene => Baruol  (system)
   Genes: COCSADRAFT_197124 or COCSADRAFT_179689
   Note: Included by getKEGGModelForOrganism (using HMMs)

30. squalene mutase (cyclizing, dammara-20,24-diene-forming) (R09712), EC 5.4.99.37
   Squalene => Dammara-20,24-diene  (system)
   Genes: COCSADRAFT_90707 or COCSADRAFT_241315
   Note: Included by getKEGGModelForOrganism (using HMMs)

31. trans,trans-farnesyl-diphosphate farnesyltransferase (bicyclizing) (R02307), EC 4.2.3.9
   trans,trans-Farnesyl diphosphate <=> Diphosphate + Aristolochene  (system)
   Genes: COCSADRAFT_348577
   Note: Included by getKEGGModelForOrganism (using HMMs)

32. 2-trans,6-trans-farnesyl-diphosphate diphosphate-lyase (germacrene-A-forming) (R07649), EC 4.2.3.23
   trans,trans-Farnesyl diphosphate <=> Diphosphate + (+)-Germacrene A  (system)
   Genes: COCSADRAFT_26102
   Note: Included by getKEGGModelForOrganism (using HMMs)

33. (2E,6E)-farnesyl-diphosphate diphosphate-lyase (caryophyllene-forming) (R08541), EC 4.2.3.57
   trans,trans-Farnesyl diphosphate <=> Diphosphate + beta-Caryophyllene  (system)
   Genes: COCSADRAFT_90707 or COCSADRAFT_241315
   Note: Included by getKEGGModelForOrganism (using HMMs)

34. (2E,6E)-farnesyl-diphosphate diphosphate-lyase (germacrene-B-forming) (R08545), EC 4.2.3.71
   trans,trans-Farnesyl diphosphate => Diphosphate + Germacrene B  (system)
   Genes: COCSADRAFT_90707 or COCSADRAFT_241315
   Note: Included by getKEGGModelForOrganism (using HMMs)

35. (2E,6E)-farnesyl-diphosphate diphosphate-lyase [(+)-delta-selinene-forming] (R09616), EC 4.2.3.76
   trans,trans-Farnesyl diphosphate => Diphosphate + (+)-delta-Selinene  (system)
   Genes: COCSADRAFT_90707 or COCSADRAFT_241315
   Note: Included by getKEGGModelForOrganism (using HMMs)

36. (2E,6E)-farnesyl-diphosphate diphosphate-lyase (cis-muuroladiene-forming) (R09626), EC 4.2.3.67
   trans,trans-Farnesyl diphosphate => Diphosphate + cis-Muurola-3,5-diene  (system)
   Genes: COCSADRAFT_90707 or COCSADRAFT_241315
   Note: Included by getKEGGModelForOrganism (using HMMs)

37. (2E,6E)-farnesyl-diphosphate diphosphate-lyase (patchoulol-forming) (R09629), EC 4.2.3.70
   H2O + trans,trans-Farnesyl diphosphate => Diphosphate + Patchoulol  (system)
   Genes: COCSADRAFT_90707 or COCSADRAFT_241315
   Note: Included by getKEGGModelForOrganism (using HMMs)

38. (2E,6E)-farnesyl-diphosphate diphosphate-lyase [(+)-5-epiaristolochene-forming] (R09574), EC 4.2.3.61
   trans,trans-Farnesyl diphosphate => Diphosphate + 5-Epiaristolochene  (system)

39. 5-epiaristolochene,[reduced NADPH---hemoprotein reductase]:oxygen oxidoreductase (1- and 3-hydroxylating) (R09573), EC 1.14.14.149
   2 Oxygen + 2 [Reduced NADPH---hemoprotein reductase] + 5-Epiaristolochene => 2 H2O + 2 [Oxidized NADPH---hemoprotein reductase] + Capsidiol  (system)
   Genes: COCSADRAFT_90707 or COCSADRAFT_241315
   Note: Included by getKEGGModelForOrganism (using HMMs)

Genes: COCSADRAFT_35564, COCSADRAFT_348577, COCSADRAFT_37658, COCSADRAFT_197124, COCSADRAFT_179689, COCSADRAFT_26102, COCSADRAFT_90707, COCSADRAFT_241315, COCSADRAFT_144700, COCSADRAFT_81362